One subsystem of Gut microbiome atlas model msp_0260, a genome-scale metabolic model of Prevotella lascolaii (metagenomic species pangenome msp_0260): 3 reactions.
The model file names no subsystems; reactions are grouped by the subsystem or pathway that their identifiers have in BiGG, VMH, KEGG or MetaCyc, so a group may be only a fragment of its pathway.

1. (S)-3-Hydroxybutanoyl-CoA:NADP+ oxidoreductase, EC 1.1.1.157
   NADPH + H+ + Acetoacetyl-CoA -> NADP + (S)-3-Hydroxybutyryl-CoA  (cytosol)

2. 4-Carboxymuconolactone carboxy-lyase, EC 4.1.1.44
   H+ + 4-Carboxymuconolactone <-> CO2 + 3-oxoadipate-enol-lactone  (cytosol)

3. 4-Carboxymethylbut-3-en-4-olide enol-lactonohydrolase, EC 3.1.1.24
   H2O + 3-oxoadipate-enol-lactone -> H+ + 3-Oxoadipate  (cytosol)

Subsystem: Benzoate degradation